Urate degradation in Kluyveromyces dobzhanskii CBS 2104

Class: Purine metabolism. Proteins placed by automatic annotation (unreviewed entries).

Sub-pathway: (S)-allantoin from urate
Step 1 of 3: factor independent urate hydroxylase (EC 1.7.3.3). Genes: KLDO_g2935 (A0A0A8L986)
  urate + O2 + H2O = 5-hydroxyisourate + H2O2 [RHEA:21368]
